Pathway: Flagellar assembly - Flavobacterium enshiense
KEGG pathway feh02040
Organism: Flavobacterium enshiense (Prokaryotes > Bacteria > Bacteroidota > Flavobacterium)
Projected from a reference pathway through KEGG orthologs, so not all of it need apply to this organism.
Class: Cellular Processes > Cell motility

Genes:
LZF87_00895: sigma-70 family RNA polymerase sigma factor [K03086]
rpoN (LZF87_04670): RNA polymerase factor sigma-54 [K03092]
